A KEGG organism pathway
Organism: Nitratidesulfovibrio liaohensis (Prokaryotes > Bacteria > Thermodesulfobacteriota > Nitratidesulfovibrio)
Projected from a reference pathway through KEGG orthologs, so not all of it need apply to this organism.
Only part of this genome's gene assignments is listed here.

Reactions:
- L-Leucine <=> 4-Methyl-2-oxopentanoate. L-Leucine + 2-Oxoglutarate <=> 4-Methyl-2-oxopentanoate + L-Glutamate (R01090, EC 2.6.1.42). Catalysed by branched-chain amino acid aminotransferase: KPS_002634, KPS_002823.
- Enzyme N6-(dihydrolipoyl)lysine => Enzyme N6-(lipoyl)lysine. Enzyme N6-(dihydrolipoyl)lysine + NAD+ <=> Enzyme N6-(lipoyl)lysine + NADH + H+ (R07618, EC 1.8.1.4). Catalysed by dihydrolipoyl dehydrogenase: KPS_000322.
- (S)-Methylmalonate semialdehyde => Methylmalonate. (S)-Methylmalonate semialdehyde + NAD+ + H2O <=> Methylmalonate + NADH + H+ (R03869, EC 1.2.1.3). Catalysed by aldehyde dehydrogenase (NAD+): KPS_003053.
- L-Valine <=> 3-Methyl-2-oxobutanoic acid. L-Valine + 2-Oxoglutarate <=> 3-Methyl-2-oxobutanoic acid + L-Glutamate (R01214, EC 2.6.1.42). Catalysed by branched-chain amino acid aminotransferase: KPS_002634, KPS_002823.
- L-Isoleucine <=> (S)-3-Methyl-2-oxopentanoic acid. L-Isoleucine + 2-Oxoglutarate <=> (S)-3-Methyl-2-oxopentanoic acid + L-Glutamate (R02199, EC 2.6.1.42). Catalysed by branched-chain amino acid aminotransferase: KPS_002634, KPS_002823.

The pathway described above: Valine, leucine and isoleucine degradation - Nitratidesulfovibrio liaohensis
KEGG pathway clih00280
Class: Metabolism > Amino acid metabolism
